DTDP-L-rhamnose biosynthesis in Acidothermus cellulolyticus 11B

Class: Carbohydrate biosynthesis. Proteins placed by automatic annotation (unreviewed entries).

Member: dTDP-4-dehydrorhamnose 3,5-epimerase (EC 5.1.3.13). Genes: Acel_0568 (A0LSD1)
  dTDP-4-dehydro-6-deoxy-alpha-D-glucose = dTDP-4-dehydro-beta-L-rhamnose [RHEA:16969]
Other members. Genes: Acel_0416 (A0LRY0)
